L-lysine degradation via saccharopine pathway in Sinimarinibacterium flocculans

Class: Amino-acid degradation. Proteins placed by automatic annotation (unreviewed entries).

Sub-pathway: glutaryl-CoA from L-lysine
Step 6 of 6: dihydrolipoyllysine-residue succinyltransferase (EC 2.3.1.61). Genes: C8D93_104260 (A0A318EEY6)
  N(6)-[(R)-dihydrolipoyl]-L-lysyl-[protein] + succinyl-CoA = N(6)-[(R)-S(8)-succinyldihydrolipoyl]-L-lysyl-[protein] + CoA [RHEA:15213]
